# Fructose and mannose metabolism - Beijerinckiaceae bacterium RH AL1
KEGG pathway bbar00051
Organism: Beijerinckiaceae bacterium RH AL1 (Prokaryotes > Bacteria > Alphaproteobacteria > unclassified Beijerinckiaceae)
Derived from the reference map by orthology, which does not show that the pathway is active here.
Class: Metabolism > Carbohydrate metabolism

## GDP-Man biosynthesis, Fru-6P => GDP-Man (module M01000, complete in this genome)
Step 1: D-Fructose 6-phosphate <=> D-Mannose 6-phosphate. D-Mannose 6-phosphate <=> D-Fructose 6-phosphate (R00772, EC 5.3.1.8). Catalysed by mannose-6-phosphate isomerase: RHAL1_00612; mannose-1-phosphate guanylyltransferase / mannose-6-phosphate isomerase: xanB (RHAL1_03758).
Step 2: D-Mannose 6-phosphate <=> D-Mannose 1-phosphate (R01818, EC 5.4.2.8). Catalysed by phosphomannomutase / phosphoglucomutase: RHAL1_02737.
Step 3: D-Mannose 1-phosphate => GDP-mannose. GTP + D-Mannose 1-phosphate <=> Diphosphate + GDP-mannose (R00885, EC 2.7.7.13). Catalysed by mannose-1-phosphate guanylyltransferase / mannose-6-phosphate isomerase: xanB.

## GDP-D-Rha biosynthesis, GDP-Man => GDP-D-Rha (module M01018, complete in this genome)
Step 1: GDP-mannose => GDP-4-dehydro-6-deoxy-D-mannose. GDP-mannose <=> GDP-4-dehydro-6-deoxy-D-mannose + H2O (R00888, EC 4.2.1.47). Catalysed by GDPmannose 4,6-dehydratase: gmd (RHAL1_00380).
Step 2: GDP-4-dehydro-6-deoxy-D-mannose <=> GDP-6-deoxy-D-mannose. GDP-6-deoxy-D-mannose + NAD+ <=> GDP-4-dehydro-6-deoxy-D-mannose + NADH + H+ (R03397, EC 1.1.1.281). Catalysed by GDP-4-dehydro-6-deoxy-D-mannose reductase: RHAL1_00379. Alternatively: GDP-6-deoxy-D-mannose + NADP+ <=> GDP-4-dehydro-6-deoxy-D-mannose + NADPH + H+ (R03399, EC 1.1.1.281). Catalysed by GDP-4-dehydro-6-deoxy-D-mannose reductase: RHAL1_00379.

## Further reactions
* GDP-4-dehydro-6-deoxy-D-mannose => GDP-L-fucose. GDP-L-fucose + NADP+ <=> GDP-4-dehydro-6-deoxy-D-mannose + NADPH + H+ (R05692, EC 1.1.1.271). Catalysed by GDP-L-fucose synthase: fcl (RHAL1_00382).
* D-Fructose => D-Fructose 6-phosphate. ATP + D-Fructose <=> ADP + D-Fructose 6-phosphate (R00760, EC 2.7.1.4). Catalysed by fructokinase: RHAL1_03874.
* D-Fructose 1,6-bisphosphate => D-Fructose 6-phosphate. D-Fructose 1,6-bisphosphate + H2O <=> D-Fructose 6-phosphate + Orthophosphate (R00762, EC 3.1.3.11). Catalysed by fructose-1,6-bisphosphatase I / sedoheptulose-1,7-bisphosphatase: fbp_1 (RHAL1_00664); fructose-1,6-bisphosphatase I: fbp_2 (RHAL1_02283).
* D-Fructose 1,6-bisphosphate <=> D-Glyceraldehyde 3-phosphate. D-Fructose 1,6-bisphosphate <=> Glycerone phosphate + D-Glyceraldehyde 3-phosphate (R01068, EC 4.1.2.13). Catalysed by fructose-bisphosphate aldolase, class I: fda (RHAL1_00363).
* D-Glyceraldehyde 3-phosphate <=> Glycerone phosphate (R01015, EC 5.3.1.1). Catalysed by triosephosphate isomerase (TIM): tpiA (RHAL1_01819).
* D-Fructose 1-phosphate <=> Glycerone phosphate + D-Glyceraldehyde (R02568, EC 4.1.2.13). Catalysed by fructose-bisphosphate aldolase, class I: fda.
* D-Mannose => D-Mannose 6-phosphate. Protein N(pi)-phospho-L-histidine + D-Mannose <=> Protein histidine + D-Mannose 6-phosphate (R02630, EC 2.7.1.191). Catalysed by mannose PTS system EIIA component: RHAL1_01198.
* 2,4-Diketo-3-deoxy-L-fuconate => (S)-Lactate. 2,4-Diketo-3-deoxy-L-fuconate + H2O <=> (S)-Lactate + Pyruvate (R10691, EC 3.7.1.26). Catalysed by 2,4-didehydro-3-deoxy-L-rhamnonate hydrolase: RHAL1_01841.
* L-Fuculose 1-phosphate => (S)-Lactaldehyde + Glycerone phosphate. L-Fuculose 1-phosphate <=> Glycerone phosphate + (S)-Lactaldehyde (R02262, EC 4.1.2.17). Catalysed by L-fuculose-phosphate aldolase: fucA (RHAL1_00622).
* D-Mannitol 1-phosphate <=> Mannitol. D-Mannitol 1-phosphate + H2O <=> Mannitol + Orthophosphate (R02167, EC 3.1.3.22). Catalysed by mannitol-1-/sugar-/sorbitol-6-phosphatase: RHAL1_03114.

## Modules complete in this genome
* GDP-L-Fuc biosynthesis, GDP-Man => GDP-L-Fuc (M01016)
* GDP-Man biosynthesis, Fru-6P => GDP-Man (M01000)
* GDP-D-Rha biosynthesis, GDP-Man => GDP-D-Rha (M01018)
